Protein modification > phosphorylation > protein kinase (VPS15)
Miscanthus sinensis, MapMan bin assignment (PLAZA 5.0)

Identifier: 18.4.18
Parent bin: Protein modification > phosphorylation

Genes assigned to this bin (2):
- Misin08G311000
- Misin07G526300
